Pyrimidine metabolism in Jeotgalibacillus campisalis SF 57
Subsystem of EMBL GEMs Jeotgalibacillus campisalis SF 57, a genome-scale metabolic model of Jeotgalibacillus campisalis SF 57. It holds 5 reactions and 4 genes.
The model file names no subsystems; reactions are grouped by the subsystem or pathway that their identifiers have in BiGG, VMH, KEGG or MetaCyc, so a group may be only a fragment of its pathway.

reaction | equation | compartment | EC | gene rule | PMID
DCMPDA: DCMP deaminase | DCMP + H+ + H2O <=> DUMP + Ammonium | cytosol | 3.5.4.12 | WP_041059489.1 | -
NTP7: Nucleoside-triphosphatase (UTP) | H2O + UTP => H+ + Phosphate + UDP | cytosol | 3.6.1.5 | WP_052477170.1 | -
PYNP1: Pyrimidine-nucleoside phosphorylase (cytosine) | Cytosine + Alpha-D-Ribose 1-phosphate => Cytidine + Phosphate | cytosol | 2.4.2.2 | WP_041058084.1 | -
ITCY: ITP:cytidine 5'-phosphotransferase | Cytidine + ITP => CMP + H+ + IDP | cytosol | 2.7.1.48 | WP_041059531.1 | -
URIK3: Uridine kinase (ITP:Uridine) | ITP + Uridine => H+ + IDP + UMP | cytosol | 2.7.1.48 | WP_041059531.1 | -

Genes: WP_041059489.1, WP_041059531.1, WP_052477170.1, WP_041058084.1